Pyridoxine 5'-phosphate biosynthesis in Sandaracinus amylolyticus

Class: Cofactor biosynthesis. Proteins placed by automatic annotation (unreviewed entries).

Sub-pathway: pyridoxine 5'-phosphate from D-erythrose 4-phosphate
Step 3 of 5: phosphoserine transaminase (EC 2.6.1.52). Genes: serC (DB32_008657, A0A0F6WAH6)
  O-phospho-L-serine + 2-oxoglutarate = 3-phosphooxypyruvate + L-glutamate [RHEA:14329]
  4-(phosphooxy)-L-threonine + 2-oxoglutarate = (R)-3-hydroxy-2-oxo-4-phosphooxybutanoate + L-glutamate [RHEA:16573]
Step 5 of 5: pyridoxine 5'-phosphate synthase (EC 2.6.99.2). Genes: pdxJ (DB32_003769, A0A0F6YJ63)
  3-amino-2-oxopropyl phosphate + 1-deoxy-D-xylulose 5-phosphate = pyridoxine 5'-phosphate + phosphate + 2 H2O + H(+) [RHEA:15265]
